Taurine and hypotaurine metabolism - Tenericutes bacterium MZ-XQ
KEGG pathway tbz00430
Organism: Tenericutes bacterium MZ-XQ (Prokaryotes > Bacteria > Mycoplasmatota > unclassified Tenericutes)
Projected from a reference pathway through KEGG orthologs, so not all of it need apply to this organism.
Class: Metabolism > Metabolism of other amino acids

## Phosphate acetyltransferase-acetate kinase pathway, acetyl-CoA => acetate (module M00579, complete in this genome)
(1) Acetyl-CoA <=> Acetyl phosphate. Acetyl-CoA + Orthophosphate <=> CoA + Acetyl phosphate (R00230, EC 2.3.1.8). Catalysed by putative phosphotransacetylase: BK011_00095.
(2) Acetyl phosphate <=> Acetate. ATP + Acetate <=> ADP + Acetyl phosphate (R00315, EC 2.7.2.1). Catalysed by acetate kinase: BK011_02905.

## Further reactions
- L-Glutamate => 2-Oxoglutarate. L-Glutamate + NAD+ + H2O <=> 2-Oxoglutarate + Ammonia + NADH + H+ (R00243, EC 1.4.1.2). Catalysed by glutamate dehydrogenase: BK011_05945.
- Taurine => 5-L-Glutamyl-taurine. (5-L-Glutamyl)-peptide + Taurine <=> Peptide + 5-L-Glutamyl-taurine (R01687, EC 2.3.2.2). Catalysed by gamma-glutamyltranspeptidase / glutathione hydrolase: BK011_03500.
- L-Alanine <=> Pyruvate. L-Alanine + NAD+ + H2O <=> Pyruvate + Ammonia + NADH + H+ (R00396, EC 1.4.1.1). Catalysed by alanine dehydrogenase: BK011_06160.

## Modules complete in this genome
- Phosphate acetyltransferase-acetate kinase pathway, acetyl-CoA => acetate (M00579)
